Circadian rhythm - fly - Cercocebus atys (sooty mangabey)
KEGG pathway caty04711
Organism: Cercocebus atys (sooty mangabey) (Eukaryotes > Animals > Mammals > Primates)
Derived from the reference map by orthology, which does not show that the pathway is active here.
Class: Organismal Systems > Environmental adaptation

Interactions and regulation (reference wiring, genes placed by orthology):
- Key: -> activation, -| inhibition, => induced expression, =| repressed expression, --- binding, -+- dissociation, ..> indirect effect, -/- lost interaction, ... state change.
- 105573173 [CSNK1E] phosphorylates PER2
- PER2 -> the complex of 105573173 [CSNK1E] + PER2
- the complex of 105573173 [CSNK1E] + PER2 ... the complex of 105573173 [CSNK1E] + PER2
- the complex of 105573173 [CSNK1E] + PER2 ... the complex of 105573173 [CSNK1E] + PER2
- the complex of 105573173 [CSNK1E] + PER2 -| the complex of BMAL1 + CLOCK
- the complex of BMAL1 + CLOCK => PER2; HLF
- HLF => CLOCK; BMAL1
- the complex of LSM12 + ATXN2/ATXN2L -> PER2 (indirect effect)

Genes:
- CLOCK (105592012): LOW QUALITY PROTEIN: circadian locomoter output cycles protein kaput [K02223; EC 2.3.1.48]
- BMAL1 (105595710): aryl hydrocarbon receptor nuclear translocator-like protein 1 [K02296]
- PER2 (105577907): period circadian protein homolog 2 isoform X1 [K02633]
- GSK3B (105589738): glycogen synthase kinase-3 beta isoform X1 [K03083; EC 2.7.11.26]
- 105573173: casein kinase I isoform epsilon-like [K08960; EC 2.7.11.1]
- HLF (105583277): hepatic leukemia factor [K09057]
- ATXN2 (105573187): LOW QUALITY PROTEIN: ataxin-2 [K23625]
- ATXN2L (105598633): ataxin-2-like protein isoform X1 [K23625]
- LSM12 (105584990): protein LSM12 [K23643]
